Lipoprotein biosynthesis (N-acyl transfer) in Mycolicibacterium parafortuitum

Class: Protein modification. Proteins placed by automatic annotation (unreviewed entries).

Member: apolipoprotein N-acyltransferase (EC 2.3.1.269). Genes: lnt (MPP7335_04369, A0A375YNP2)
  N-terminal S-1,2-diacyl-sn-glyceryl-L-cysteinyl-[lipoprotein] + a glycerophospholipid = N-acyl-S-1,2-diacyl-sn-glyceryl-L-cysteinyl-[lipoprotein] + a 2-acyl-sn-glycero-3-phospholipid + H(+) [RHEA:48228]
